# Galactose metabolism - Moraxella sp. FZFQ2102
KEGG pathway mora00052
Organism: Moraxella sp. FZFQ2102 (Prokaryotes > Bacteria > other Gammaproteobacteria > Moraxella)
Derived from the reference map by orthology, which does not show that the pathway is active here.
Class: Metabolism > Carbohydrate metabolism

[Reactions]
* UDP-alpha-D-galactose <=> UDP-glucose. UDP-glucose <=> UDP-alpha-D-galactose (R00291, EC 5.1.3.2). Catalysed by UDP-glucose 4-epimerase: galE (NGM44_05750).
* D-Glucose 1-phosphate <=> UDP-glucose. UTP + D-Glucose 1-phosphate <=> Diphosphate + UDP-glucose (R00289, EC 2.7.7.9). Catalysed by UTP--glucose-1-phosphate uridylyltransferase: NGM44_05735.
